One subsystem of 16bestgem Desmarestia herbacea MALE, a genome-scale metabolic model of Desmarestia herbacea: 4 reactions and 3 genes.

1. GTP 7,8-8,9-dihydrolase
   GTP + H2O → H+ + formate + 7,8-dihydroneopterin 3'-triphosphate  (cytosol)
   Genes: D_herbacea_M_contig20_5157_1

2. dihydroneopterin triphosphate pyrophosphohydrolase
   7,8-dihydroneopterin 3'-triphosphate + H2O → diphosphate + H+ + 7,8-dihydroneopterin 3'-phosphate  (cytosol)
   Genes: D_herbacea_M_contig183_4335_1

3. 2-Amino-4-hydroxy-6-(D-erythro-1,2,3-trihydroxypropyl)-7,8-
   D-erythro-7,8-dihydroneopterin → glycolaldehyde + 6-(hydroxymethyl)-7,8-dihydropterin  (cytosol)
   Genes: D_herbacea_M_contig23_6136_1

4. ATP:2-amino-4-hydroxy-6-hydroxymethyl-7,8-dihydropteridine
   ATP + 6-(hydroxymethyl)-7,8-dihydropterin → H+ + (7,8-dihydropterin-6-yl)methyl diphosphate + AMP  (cytosol)
   Genes: D_herbacea_M_contig23_6136_1

Subsystem: 6-hydroxymethyl-dihydropterin diphosphate biosynthesis I